Nucleotide Salvage Pathway in Hymenobacter roseosalivarius DSM 11622
Subsystem of EMBL GEMs Hymenobacter roseosalivarius DSM 11622, a genome-scale metabolic model of Hymenobacter roseosalivarius DSM 11622. It holds 90 reactions and 52 genes.
The model file names no subsystems; reactions are grouped by the subsystem or pathway that their identifiers have in BiGG, VMH, KEGG or MetaCyc, so a group may be only a fragment of its pathway.

reaction | equation | compartment | EC | gene rule | PMID
Adenylate kinase | AMP + ATP ⇌ 2 ADP | cytosol | 2.7.4.3 | WP_084444411.1 | -
Adentylate kinase (GTP) | AMP + GTP ⇌ ADP + GDP | cytosol | 2.7.4.4 | WP_084444411.1 or WP_084445902.1 | -
Adenylate cyclase | ATP → CAMP + Diphosphate | cytosol | 4.6.1.1 | WP_084444091.1 or WP_084446851.1 | -
3',5'-cyclic-nucleotide phosphodiesterase | CAMP + H2O → AMP + H+ | cytosol | 3.1.4.53 | WP_084444829.1 | -
AMP nucleosidase | AMP + H2O → Adenine + Alpha-D-Ribose 5-phosphate | cytosol | 3.2.2.4 | WP_084447893.1 | -
Adenine deaminase | Adenine + H+ + H2O → Hypoxanthine + Ammonium | cytosol | 3.5.4.2 | WP_084444250.1 or WP_084446956.1 | -
Hypoxanthine dehydrogenase | H2O + Hypoxanthine + NAD+ → H+ + NADH + Xanthine | cytosol | 1.17.1.4 | WP_084447897.1 or WP_084447898.1 or (WP_084444233.1 and WP_084444234.1) | -
Purine-nucleoside phosphorylase (Xanthosine) | Phosphate + Xanthosine ⇌ Alpha-D-Ribose 1-phosphate + Xanthine | cytosol | 2.4.2.1 | WP_084444586.1 | -
Purine-nucleoside phosphorylase (Adenosine) | Adenosine + Phosphate ⇌ Adenine + Alpha-D-Ribose 1-phosphate | cytosol | 2.4.2.1 | WP_084444586.1 | -
Purine-nucleoside phosphorylase (Deoxyadenosine) | Deoxyadenosine + Phosphate ⇌ 2-Deoxy-D-ribose 1-phosphate + Adenine | cytosol | 2.4.2.1 | WP_084444586.1 | -
Deoxyuridine phosphorylase | Deoxyuridine + Phosphate ⇌ 2-Deoxy-D-ribose 1-phosphate + Uracil | cytosol | 2.4.2.4 | WP_084444586.1 | -
Purine-nucleoside phosphorylase (Deoxyguanosine) | Deoxyguanosine + Phosphate ⇌ 2-Deoxy-D-ribose 1-phosphate + Guanine | cytosol | 2.4.2.4 | WP_084444586.1 | -
Purine-nucleoside phosphorylase (Deoxyinosine) | Deoxyinosine + Phosphate ⇌ 2-Deoxy-D-ribose 1-phosphate + Hypoxanthine | cytosol | 2.4.2.4 | WP_084444586.1 | -
Hypoxanthine phosphoribosyltransferase (Hypoxanthine) | Hypoxanthine + 5-Phospho-alpha-D-ribose 1-diphosphate → IMP + Diphosphate | cytosol | 2.4.2.8 | WP_084444410.1 | -
5'-nucleotidase (IMP) | H2O + IMP → Inosine + Phosphate | cytosol | 3.1.3.5 | WP_084446533.1 or WP_084447574.1 | -
Purine-nucleoside phosphorylase (Inosine) | Inosine + Phosphate ⇌ Hypoxanthine + Alpha-D-Ribose 1-phosphate | cytosol | 2.4.2.15 | WP_084444586.1 | -
Purine-nucleoside phosphorylase (Guanosine) | Guanosine + Phosphate ⇌ Guanine + Alpha-D-Ribose 1-phosphate | cytosol | 2.4.2.15 | WP_084444586.1 | -
Guanine deaminase | Guanine + H+ + H2O → Ammonium + Xanthine | cytosol | 3.5.4.3 | WP_084447808.1 | -
Xanthine dehydrogenase | H2O + NAD+ + Xanthine → H+ + NADH + Urate | cytosol | 1.17.1.4 | WP_084447897.1 or WP_084447898.1 or (WP_084444233.1 and WP_084444234.1) | -
Guanine phosphoribosyltransferase | Guanine + 5-Phospho-alpha-D-ribose 1-diphosphate → GMP + Diphosphate | cytosol | 2.4.2.8 | WP_084444410.1 | -
Guanylate kinase (GMP:ATP) | ATP + GMP ⇌ ADP + GDP | cytosol | 2.7.4.8 | WP_084445902.1 | -
5'-nucleotidase (GMP) | GMP + H2O → Guanosine + Phosphate | cytosol | 3.1.3.5 | WP_084446533.1 or WP_084446534.1 or WP_084447574.1 | -
Pyrimidine-nucleoside phosphorylase (uracil) | Phosphate + Uridine ⇌ Alpha-D-Ribose 1-phosphate + Uracil | cytosol | 2.4.2.3 | WP_084447632.1 | -
Dihydrouracil dehydrogenase (NAD) | 5,6-dihydrouracil + NAD+ ⇌ H+ + NADH + Uracil | cytosol | 1.3.1.1 | - | -
Uracil phosphoribosyltransferase | 5-Phospho-alpha-D-ribose 1-diphosphate + Uracil → Diphosphate + UMP | cytosol | 2.4.2.9 | WP_084444036.1 | -
5'-nucleotidase (UMP) | H2O + UMP → Phosphate + Uridine | cytosol | 3.1.3.5 | WP_084444138.1 or WP_084446533.1 or WP_084446534.1 or WP_084447574.1 | -
Uridine kinase  ATPUridine | ATP + Uridine → ADP + H+ + UMP | cytosol | 2.7.1.48 | WP_084446251.1 | -
UMP kinase | ATP + UMP ⇌ ADP + UDP | cytosol | 2.7.4.4 | WP_084444254.1 or WP_084445946.1 | -
Uridine kinase (GTP:Uridine) | GTP + Uridine → GDP + H+ + UMP | cytosol | 2.7.1.48 | WP_084446251.1 | -
Ap4A synthetase | 2 ATP + H+ → P1,P4-Bis(5'-adenosyl) tetraphosphate + Diphosphate | cytosol | 2.7.7 | WP_084444461.1 | -
Ap4A hydrolase | P1,P4-Bis(5'-adenosyl) tetraphosphate + H2O → 2 ADP + 2 H+ | cytosol | 3.6.1.41 | WP_084443584.1 | -
ATP amine hydrolysis (spontaneous) | ATP + H+ + H2O → ITP + Ammonium | cytosol | 3.5.4.18 | none (spontaneous) | -
Adentylate kinase (ITP) | AMP + ITP ⇌ ADP + IDP | cytosol | - | WP_084444411.1 | -
Nucleoside-triphosphatase (ITP) | H2O + ITP → H+ + IDP + Phosphate | cytosol | 3.6.1.5 | WP_084447665.1 | -
Nucleoside triphosphate pyrophosphorylase (itp) | H2O + ITP → H+ + IMP + Diphosphate | cytosol | 3.6.1.8 | WP_084443938.1 | -
CMP nucleosidase | CMP + H2O → Cytosine + Alpha-D-Ribose 5-phosphate | cytosol | 3.2.2.10 | - | -
Cytosine deaminase | Cytosine + H+ + H2O → Ammonium + Uracil | cytosol | 3.5.4.1 | WP_084444161.1 or WP_084447228.1 | -
Cytidylate kinase (CMP) | ATP + CMP ⇌ ADP + CDP | cytosol | 2.7.4.25 | WP_084444254.1 | -
Nucleoside-diphosphate kinase (ATP:CDP) | ATP + CDP ⇌ ADP + CTP | cytosol | 2.7.4.6 | WP_084444100.1 | -
Nucleoside-triphosphatase (CTP) | CTP + H2O → CDP + H+ + Phosphate | cytosol | 3.6.1.5 | WP_084447665.1 | -
Ribonucleoside-diphosphate reductase (CDP) | CDP + Reduced thioredoxin → DCDP + H2O + Oxidized thioredoxin | cytosol | 1.17.4.1 | WP_084446370.1 or WP_084447721.1 or (WP_084443717.1 and WP_084443741.1) | -
Cytidylate kinase (dCMP) | ATP + DCMP ⇌ ADP + DCDP | cytosol | 2.7.4.25 | WP_084444254.1 | -
Nucleoside-diphosphate kinase (ATP:dCDP) | ATP + DCDP ⇌ ADP + DCTP | cytosol | 2.7.4.6 | WP_084444100.1 | -
DCTP deaminase | DCTP + H+ + H2O → DUTP + Ammonium | cytosol | 3.5.4.13 | WP_084447831.1 | -
DUTP diphosphatase | DUTP + H2O → DUMP + H+ + Diphosphate | cytosol | 3.6.1.23 | WP_084443938.1 or WP_084445695.1 | -
5'-nucleotidase (dUMP) | DUMP + H2O → Deoxyuridine + Phosphate | cytosol | 3.1.3.89 | WP_084444138.1 or WP_084446534.1 or WP_084447574.1 | -
Deoxyuridine kinase (ATP:Deoxyuridine) | ATP + Deoxyuridine → ADP + DUMP + H+ | cytosol | 2.7.1.21 | WP_084444092.1 | -
Thymidylate synthase | DUMP + 5,10-Methylenetetrahydrofolate → 7,8-Dihydrofolate + DTMP | cytosol | 2.1.1.45 | WP_084447109.1 | -
DTMP kinase | ATP + DTMP ⇌ ADP + DTDP | cytosol | 2.7.4.9 | - | -
Nucleoside-diphosphate kinase (ATP:dTDP) | ATP + DTDP ⇌ ADP + DTTP | cytosol | 2.7.4.6 | WP_084444100.1 | -
Nucleoside triphosphate pyrophosphorylase (dttp) | DTTP + H2O → DTMP + H+ + Diphosphate | cytosol | 3.6.1.19 | WP_084443938.1 | -
5'-nucleotidase (dTMP) | DTMP + H2O → Phosphate + Thymidine | cytosol | 3.1.3.89 | WP_084444138.1 or WP_084446534.1 or WP_084447574.1 | -
Thymidine kinase (ATP:thymidine) | ATP + Thymidine → ADP + DTMP + H+ | cytosol | 2.7.1.21 | WP_084444092.1 | -
Uridylate kinase (dUMP) | ATP + DUMP ⇌ ADP + DUDP | cytosol | 2.7.4.9 | WP_084444254.1 | -
Nucleoside-diphosphate kinase (ATP:dUDP) | ATP + DUDP ⇌ ADP + DUTP | cytosol | 2.7.4.6 | WP_084444100.1 | -
Nucleoside triphosphate pyrophosphorylase (dctp) | DCTP + H2O → DCMP + H+ + Diphosphate | cytosol | 3.6.1.65 | WP_084443938.1 or WP_084444270.1 or WP_084446735.1 | -
5'-nucleotidase (dCMP) | DCMP + H2O → Deoxycytidine + Phosphate | cytosol | 3.1.3.89 | WP_084446534.1 or WP_084447574.1 | -
Deoxycytidine deaminase | Deoxycytidine + H+ + H2O → Deoxyuridine + Ammonium | cytosol | 3.5.4.5 | WP_084447680.1 | -
Nucleoside triphosphate pyrophosphorylase (ctp) | CTP + H2O → CMP + H+ + Diphosphate | cytosol | 3.6.1.8 | WP_084443938.1 or WP_084444270.1 or WP_084446735.1 | -
Diguanylate cyclase | 2 GTP → 2 Diphosphate + Cyclic diguanosine monophosphate | cytosol | - | WP_084445434.1 or WP_084446176.1 or WP_084446598.1 or WP_084447205.1 or WP_084447885.1 | -
GTP amine hydrolysis (spontaneous) | GTP + H+ + H2O → Ammonium + XTP | cytosol | - | none (spontaneous) | -
Nucleoside triphosphate pyrophosphorylase (xtp) | H2O + XTP → H+ + Diphosphate + Xanthosine 5'-phosphate | cytosol | 3.6.1.66 | WP_084446253.1 | -
5'-nucleotidase (XMP) | H2O + Xanthosine 5'-phosphate → Phosphate + Xanthosine | cytosol | 3.1.3.5 | WP_084446533.1 or WP_084446534.1 or WP_084447574.1 | -
Linear diguanylate phosphodiesterase | H2O + 5-Phosphoguanylyl(3->5)guanosine → 2 GMP + H+ | cytosol | - | - | -
Nucleoside-diphosphate kinase (ATP:GDP) | ATP + GDP ⇌ ADP + GTP | cytosol | 2.7.4.6 | WP_084444100.1 | -
Nucleoside-diphosphate kinase (ATP:UDP) | ATP + UDP ⇌ ADP + UTP | cytosol | 2.7.4.6 | WP_084444100.1 | -
Nucleoside triphosphate pyrophosphorylase (utp) | H2O + UTP → H+ + Diphosphate + UMP | cytosol | 3.6.1.8 | WP_084443938.1 | -
Nicotinate-nucleotide adenylyltransferase | ATP + H+ + Nicotinate D-ribonucleotide ⇌ Deamino-NAD+ + Diphosphate | cytosol | 2.7.7.18 | WP_084445939.1 | -
5'-nucleotidase (CMP) | CMP + H2O → Cytidine + Phosphate | cytosol | 3.1.3.91 | WP_084446533.1 or WP_084446534.1 or WP_084447574.1 | -
Cytidine deaminase | Cytidine + H+ + H2O → Ammonium + Uridine | cytosol | 3.5.4.5 | WP_084447680.1 | -
ATP:cytidine 5'-phosphotransferase | ATP + Cytidine → ADP + CMP + H+ | cytosol | 2.7.1.48 | WP_084446251.1 | -
Cytidine kinase (GTP) | Cytidine + GTP → CMP + GDP + H+ | cytosol | 2.7.1.48 | WP_084446251.1 | -
5'-nucleotidase (AMP) | AMP + H2O → Adenosine + Phosphate | cytosol | 3.1.3.5 | WP_084446533.1 or WP_084446534.1 or WP_084447574.1 | -
Adenosine kinase | Adenosine + ATP → ADP + AMP + H+ | cytosol | 2.7.1.74 | WP_084444040.1 or WP_084444411.1 or WP_084444529.1 | -
Nucleoside-triphosphatase (GTP) | GTP + H2O → GDP + H+ + Phosphate | cytosol | 3.6.5.6 | WP_084447665.1 | -
Nucleoside triphosphate pyrophosphorylase (gtp) | GTP + H2O → GMP + H+ + Diphosphate | cytosol | 3.6.1.8 | WP_084443938.1 | -
Nucleoside triphosphate pyrophosphorylase (atp) | ATP + H2O → AMP + H+ + Diphosphate | cytosol | 3.6.1.8 | WP_084443938.1 | -
Ribonucleoside-diphosphate reductase (ADP) | ADP + Reduced thioredoxin → DADP + H2O + Oxidized thioredoxin | cytosol | 1.17.4.1 | WP_084446370.1 or WP_084447721.1 or (WP_084443717.1 and WP_084443741.1) | -
Deoxyadenylate kinase | ATP + DAMP ⇌ ADP + DADP | cytosol | 2.7.4.3 | WP_084444411.1 or WP_084446775.1 | -
Nucleoside-diphosphate kinase (ATP:dADP) | ATP + DADP ⇌ ADP + DATP | cytosol | 2.7.4.6 | WP_084444100.1 | -
DATP amine hydrolysis (spontaneous) | DATP + H+ + H2O → DITP + Ammonium | cytosol | - | none (spontaneous) | -
Nucleoside triphosphate pyrophosphorylase (ditp) | DITP + H2O → DIMP + H+ + Diphosphate | cytosol | 3.6.1.66 | WP_084443938.1 or WP_084446253.1 | -
5'-nucleotidase (dIMP) | DIMP + H2O → Deoxyinosine + Phosphate | cytosol | - | - | -
Nucleoside triphosphate pyrophosphorylase (datp) | DATP + H2O → DAMP + H+ + Diphosphate | cytosol | 3.6.1.19 | WP_084443938.1 | -
5'-nucleotidase (dAMP) | DAMP + H2O → Deoxyadenosine + Phosphate | cytosol | 3.1.3.89 | WP_084446534.1 or WP_084447574.1 | -
Ribonucleoside-diphosphate reductase (GDP) | GDP + Reduced thioredoxin → DGDP + H2O + Oxidized thioredoxin | cytosol | 1.17.4.1 | WP_084446370.1 or WP_084447721.1 or (WP_084443717.1 and WP_084443741.1) | -
Nucleoside-diphosphate kinase (ATP:dGDP) | ATP + DGDP ⇌ ADP + DGTP | cytosol | 2.7.4.6 | WP_084444100.1 | -
Nucleoside triphosphate pyrophosphorylase (dgtp) | DGTP + H2O → DGMP + H+ + Diphosphate | cytosol | 3.6.1.19 | WP_084443938.1 | -
5'-nucleotidase (dGMP) | DGMP + H2O → Deoxyguanosine + Phosphate | cytosol | 3.1.3.89 | WP_084446534.1 or WP_084447574.1 | -
Ribonucleoside-diphosphate reductase (UDP) | Reduced thioredoxin + UDP → DUDP + H2O + Oxidized thioredoxin | cytosol | 1.17.4.1 | WP_084446370.1 or WP_084447721.1 or (WP_084443717.1 and WP_084443741.1) | -